FMN biosynthesis in Chrysochromulina tobinii

Class: Cofactor biosynthesis. Proteins placed by automatic annotation (unreviewed entries).

Other members. Genes: Ctob_010906 (A0A0M0JNG4)
